Organism: Chlamydomonas reinhardtii
Source: MapMan bin assignment (PLAZA 5.0)

Genes assigned to this bin (1):
- CHLRE_17g740390v5 (uncharacterized protein)

MapMan bin: Photosynthesis > photophosphorylation > cytochrome b6/f complex > assembly > assembly factor (HCF222)
Identifier: 1.1.2.9.4
Parent bin: Photosynthesis > photophosphorylation > cytochrome b6/f complex > assembly
